# Amino acid metabolism > biosynthesis > aspartate family > aspartate-derived amino acids > methionine > salvage pathway > methylthioribose kinase (MTK)

Organism: Cucumis sativus L.
Source: MapMan bin assignment (PLAZA 5.0)

Genes assigned to this bin (1):
- CsaV3_3G018170

Identifier: 4.1.2.2.6.4.2
Parent bin: Amino acid metabolism > biosynthesis > aspartate family > aspartate-derived amino acids > methionine > salvage pathway
